Organism: Runella defluvii. Proteins placed by automatic annotation (unreviewed entries).

Sub-pathway: D-alanine from L-alanine
Step 1 of 1: alanine racemase (EC 5.1.1.1). Genes: FHS57_000822 (A0A7W5ZGN0)
  L-alanine = D-alanine [RHEA:20249]

Pathway: D-alanine biosynthesis (amino-acid biosynthesis) in Runella defluvii.
